# A9LRS7
Organism: Rattus norvegicus (translated from human by orthology)
Evidence: text mining, prediction, high-throughput screens or automatic expansion of pathway diagrams; not curated as such by hand
Identifier: A9LRS7

Text-mined or predicted regulation:
- Transcription factors without a cited paper, each regulates transcription of A9LRS7: A0A8I5ZMQ8, Egr1, Mitf [PAZAR, DoRothEA confidence D]; Foxa1 [ENCODE-proximal, PAZAR, DoRothEA confidence D]; Tfap2c [HOCOMOCO, PAZAR, DoRothEA confidence C]